Ubiquinone and other terpenoid-quinone biosynthesis - Anopheles stephensi (Asian malaria mosquito)
KEGG pathway aste00130
Organism: Anopheles stephensi (Asian malaria mosquito) (Eukaryotes > Animals > Insects > Diptera)
The steps and any description are KEGG's general ones. This genome's genes are matched to them by orthology.
Class: Metabolism > Metabolism of cofactors and vitamins

Ubiquinone (UQ), also called coenzyme Q, and plastoquinone (PQ) are electron carriers in oxidative phosphorylation and photosynthesis, respectively. The quinoid nucleus of ubiquinone is derived from the shikimate pathway; 4-hydroxybenzoate is directly formed from chorismate in bacteria, while it can be formed from either chorismate or tyrosine in yeast. The following biosynthesis of terpenoid moiety involves reactions of prenylation, decarboxylation, and three hydroxylations alternating with three methylations. The order of these reactions are somewhat different between bacteria and yeast. Phylloquinone (vitamin K1), menaquinone (vitamin K2), and tocopherol (vitamin E) are fat-soluble vitamins. Phylloquinone is a compound present in all photosynthetic plants serving as a cofactor for photosystem I-mediated electron transport. Menaquinone is an obligatory component of the electron-transfer pathway in bacteria.

Ubiquinone biosynthesis, eukaryotes, 4-hydroxybenzoate + polyprenyl-PP => ubiquinone (module M00128, partly present)
1. 4-Hydroxybenzoate + all-trans-Polyprenyl diphosphate => 4-Hydroxy-3-polyprenylbenzoate. all-trans-Polyprenyl diphosphate + 4-Hydroxybenzoate <=> 4-Hydroxy-3-polyprenylbenzoate + Diphosphate (R05000, EC 2.5.1.39). Catalysed by 4-hydroxybenzoate polyprenyltransferase: Coq2 (118503304).
2. 4-Hydroxy-3-polyprenylbenzoate => 3,4-Dihydroxy-5-polyprenylbenzoate. 4-Hydroxy-3-polyprenylbenzoate + 2 Reduced [2Fe-2S] ferredoxin + Oxygen + 2 H+ <=> 3,4-Dihydroxy-5-polyprenylbenzoate + 2 Oxidized [2Fe-2S] ferredoxin + H2O (R08770, EC 1.14.15.45). Catalysed by 4-hydroxy-3-polyprenylbenzoate 5-hydroxylase / 2-methoxy-6-polyprenylphenol 4-hydroxylase: Coq6 (118505296).
3. 3,4-Dihydroxy-5-polyprenylbenzoate => 3-Methoxy-4-hydroxy-5-polyprenylbenzoate. 3,4-Dihydroxy-5-polyprenylbenzoate + S-Adenosyl-L-methionine <=> 3-Methoxy-4-hydroxy-5-polyprenylbenzoate + S-Adenosyl-L-homocysteine (R08771, EC 2.1.1.114). Catalysed by polyprenyldihydroxybenzoate methyltransferase / 3-demethylubiquinol 3-O-methyltransferase: 118506042, 118506043, 118516405, 118516409.
4. 3-Methoxy-4-hydroxy-5-polyprenylbenzoate => 2-Polyprenyl-6-methoxyphenol. Reaction R08772. No gene is listed for this step.
5. 2-Polyprenyl-6-methoxyphenol => 2-Methoxy-6-all-trans-polyprenyl-1,4-benzoquinol. 2-Polyprenyl-6-methoxyphenol + 2 Reduced [2Fe-2S] ferredoxin + Oxygen + 2 H+ <=> 2-Methoxy-6-all-trans-polyprenyl-1,4-benzoquinol + 2 Oxidized [2Fe-2S] ferredoxin + H2O (R13426, EC 1.14.15.46). Catalysed by 4-hydroxy-3-polyprenylbenzoate 5-hydroxylase / 2-methoxy-6-polyprenylphenol 4-hydroxylase: Coq6.
6. 2-Methoxy-6-all-trans-polyprenyl-1,4-benzoquinol => 5-Methoxy-2-methyl-3-(all-trans-polyprenyl)benzene-1,4-diol. S-Adenosyl-L-methionine + 2-Methoxy-6-all-trans-polyprenyl-1,4-benzoquinol <=> S-Adenosyl-L-homocysteine + 5-Methoxy-2-methyl-3-(all-trans-polyprenyl)benzene-1,4-diol (R09737, EC 2.1.1.201). Catalysed by 2-methoxy-6-polyprenyl-1,4-benzoquinol methylase: Coq5 (118506006).
7. 5-Methoxy-2-methyl-3-(all-trans-polyprenyl)benzene-1,4-diol <=> 2-Polyprenyl-3-methyl-6-methoxy-1,4-benzoquinone. Reaction R13456. No gene is listed for this step.
8. 2-Polyprenyl-3-methyl-6-methoxy-1,4-benzoquinone => 2-Polyprenyl-3-methyl-5-hydroxy-6-methoxy-1,4-benzoquinone. 2-Polyprenyl-3-methyl-6-methoxy-1,4-benzoquinone + NADH + Oxygen <=> 2-Polyprenyl-3-methyl-5-hydroxy-6-methoxy-1,4-benzoquinone + NAD+ + H2O (R13408, EC 1.14.13.253). Catalysed by 3-demethoxyubiquinone 3-hydroxylase (NADH): Coq7 (118505416), 118514401.
9. 2-Polyprenyl-3-methyl-5-hydroxy-6-methoxy-1,4-benzoquinone <=> Ubiquinone. 2-Polyprenyl-3-methyl-5-hydroxy-6-methoxy-1,4-benzoquinone + S-Adenosyl-L-methionine <=> Ubiquinone + S-Adenosyl-L-homocysteine (R08781, EC 2.1.1.64). Catalysed by polyprenyldihydroxybenzoate methyltransferase / 3-demethylubiquinol 3-O-methyltransferase: 118506042, 118506043, 118516405, 118516409.

Further reactions
- Phylloquinol => Vitamin K1 epoxide. Gla protein + Vitamin K1 epoxide + H2O <=> Gla protein precursor + Phylloquinol + CO2 + Oxygen (R05144, EC 4.1.1.90). Catalysed by vitamin K-dependent gamma-carboxylase: 118509529.
- Vitamin K1 epoxide => Phylloquinone. Phylloquinone + Oxidized dithiothreitol + H2O <=> Vitamin K1 epoxide + Dithiothreitol (R03511, EC 1.17.4.4). Catalysed by vitamin-K-epoxide reductase (warfarin-sensitive): Vkor (118511958).
- Menaquinol => 2,3-Epoxymenaquinone. 2,3-Epoxymenaquinone + Gla protein + H2O <=> Menaquinol + Gla protein precursor + CO2 + Oxygen (R09991, EC 4.1.1.90). Catalysed by vitamin K-dependent gamma-carboxylase: 118509529.
- 2,3-Epoxymenaquinone => Menaquinone. 2,3-Epoxymenaquinone + Dithiothreitol <=> Menaquinone + Oxidized dithiothreitol + H2O (R09992, EC 1.17.4.4). Catalysed by vitamin-K-epoxide reductase (warfarin-sensitive): Vkor.
- L-Tyrosine => 3-(4-Hydroxyphenyl)pyruvate. L-Tyrosine + 2-Oxoglutarate <=> 3-(4-Hydroxyphenyl)pyruvate + L-Glutamate (R00734, EC 2.6.1.5). Catalysed by tyrosine aminotransferase: Tat (118517305).
- 3-(4-Hydroxyphenyl)pyruvate => Homogentisate. 3-(4-Hydroxyphenyl)pyruvate + Oxygen <=> Homogentisate + CO2 (R02521, EC 1.13.11.27). Catalysed by 4-hydroxyphenylpyruvate dioxygenase: 118512320.
- 4-Coumarate => p-Coumaroyl-CoA. ATP + 4-Coumarate + CoA <=> AMP + Diphosphate + p-Coumaroyl-CoA (R01616, EC 6.2.1.12). Catalysed by 4-coumarate--CoA ligase: pdgy (118505054), 118506184, 118506185, 118507783, 118508388.
- 2-Hexaprenyl-3-methyl-5-hydroxy-6-methoxy-1,4-benzoquinone => Ubiquinone. 2-Hexaprenyl-3-methyl-5-hydroxy-6-methoxy-1,4-benzoquinone + S-Adenosyl-L-methionine <=> Ubiquinone-6 + S-Adenosyl-L-homocysteine (R02175, EC 2.1.1.64). Catalysed by polyprenyldihydroxybenzoate methyltransferase / 3-demethylubiquinol 3-O-methyltransferase: 118506042, 118506043, 118516405, 118516409.
- S-Adenosyl-L-methionine + 3-Demethylubiquinone-9 <=> S-Adenosyl-L-homocysteine + Ubiquinone-9 (R07235, EC 2.1.1.64). Catalysed by polyprenyldihydroxybenzoate methyltransferase / 3-demethylubiquinol 3-O-methyltransferase: 118506042, 118506043, 118516405, 118516409.
- 2-Polyprenyl-6-methoxyphenol + Oxygen <=> 2-Polyprenyl-6-methoxy-1,4-benzoquinone + H2O (R08773, EC 1.14.13.-). Catalysed by 4-hydroxy-3-polyprenylbenzoate 5-hydroxylase / 2-methoxy-6-polyprenylphenol 4-hydroxylase: Coq6.
- 2-Polyprenyl-6-methoxy-1,4-benzoquinone + S-Adenosyl-L-methionine <=> 2-Polyprenyl-3-methyl-6-methoxy-1,4-benzoquinone + S-Adenosyl-L-homocysteine (R08774). Catalysed by 2-methoxy-6-polyprenyl-1,4-benzoquinol methylase: Coq5.
